Organism: Eudromia elegans. Proteins placed by automatic annotation (unreviewed entries).

Member: cholesterol monooxygenase (side-chain-cleaving) (EC 1.14.15.6). Genes: Cyp11a1_1 (EUDELE_R14901, A0A7K7UVF9), Cyp11a1_0 (EUDELE_R08649, A0A7K7UW62)
  6 reduced [adrenodoxin] + cholesterol + 3 O2 + 6 H(+) = 4-methylpentanal + pregnenolone + 6 oxidized [adrenodoxin] + 4 H2O [RHEA:35739]

Pathway: C21-steroid hormone metabolism (lipid metabolism) in Eudromia elegans.
